Regulon: Cagra.0381s0006 targets
Species: Capsella grandiflora
Database: PlantRegMap
Method: promoter motif matches that lie in conserved elements or pass the FunTFBS conservation filter

Targets with a functional binding site (FunTFBS) (391):
Cagra.0005s0004, Cagra.0007s0020, Cagra.0007s0055, Cagra.0013s0005, Cagra.0068s0010, Cagra.0083s0005, Cagra.0084s0022, Cagra.0084s0054, Cagra.0086s0006, Cagra.0086s0045, Cagra.0090s0004, Cagra.0096s0024, Cagra.0096s0073, Cagra.0114s0010, Cagra.0133s0100, Cagra.0147s0010, Cagra.0154s0017, Cagra.0157s0011, Cagra.0157s0013, Cagra.0160s0006, Cagra.0179s0041, Cagra.0179s0044, Cagra.0202s0041, Cagra.0228s0017, Cagra.0239s0003,
Cagra.0239s0022, Cagra.0239s0032, Cagra.0239s0052, Cagra.0244s0011, Cagra.0248s0025, Cagra.0248s0056, Cagra.0248s0118, Cagra.0248s0119, Cagra.0255s0024, Cagra.0255s0035, Cagra.0268s0020, Cagra.0277s0019, Cagra.0288s0002, Cagra.0288s0006, Cagra.0288s0007, Cagra.0288s0008, Cagra.0288s0009, Cagra.0301s0017, Cagra.0334s0009, Cagra.0342s0003, Cagra.0342s0008, Cagra.0342s0038, Cagra.0349s0001, Cagra.0349s0002, Cagra.0352s0021,
Cagra.0380s0010, Cagra.0380s0024, Cagra.0380s0042, Cagra.0381s0011, Cagra.0391s0004, Cagra.0402s0004, Cagra.0402s0078, Cagra.0410s0004, Cagra.0410s0011, Cagra.0448s0005, Cagra.0448s0020, Cagra.0448s0031, Cagra.0483s0087, Cagra.0487s0010, Cagra.0495s0028, Cagra.0495s0039, Cagra.0534s0013, Cagra.0534s0014, Cagra.0534s0016, Cagra.0535s0004, Cagra.0542s0035, Cagra.0551s0018, Cagra.0551s0064, Cagra.0567s0015, Cagra.0568s0056,
Cagra.0568s0112, Cagra.0568s0142, Cagra.0569s0016, Cagra.0578s0077, Cagra.0578s0085, Cagra.0596s0001, Cagra.0605s0047, Cagra.0605s0068, Cagra.0605s0069, Cagra.0612s0005, Cagra.0612s0017, Cagra.0612s0024, Cagra.0612s0083, Cagra.0612s0084, Cagra.0613s0008, Cagra.0613s0009, Cagra.0618s0001, Cagra.0629s0014, Cagra.0635s0029, Cagra.0664s0001, Cagra.0664s0018, Cagra.0664s0019, Cagra.0664s0048, Cagra.0682s0004, Cagra.0684s0012,
Cagra.0686s0028, Cagra.0686s0071, Cagra.0686s0072, Cagra.0686s0075, Cagra.0691s0006, Cagra.0698s0021, Cagra.0712s0005, Cagra.0712s0013, Cagra.0716s0019, Cagra.0716s0071, Cagra.0716s0087, Cagra.0787s0009, Cagra.0796s0010, Cagra.0796s0011, Cagra.0812s0002, Cagra.0812s0030, Cagra.0824s0030, Cagra.0824s0031, Cagra.0824s0125, Cagra.0834s0011, Cagra.0844s0049, Cagra.0846s0008, Cagra.0846s0009, Cagra.0888s0030, Cagra.0888s0031,
Cagra.0891s0018, Cagra.0891s0019, Cagra.0891s0041, Cagra.0897s0015, Cagra.0897s0016, Cagra.0897s0034, Cagra.0897s0090, Cagra.0917s0043, Cagra.0925s0071, Cagra.0926s0024, Cagra.0946s0001, Cagra.0946s0024, Cagra.0964s0008, Cagra.0993s0059, Cagra.0993s0119, Cagra.0998s0011, Cagra.1004s0009, Cagra.10175s0001, Cagra.10188s0001, Cagra.10221s0007, Cagra.10221s0015, Cagra.10304s0005, Cagra.10304s0010, Cagra.10304s0011, Cagra.1036s0027,
Cagra.1036s0072, Cagra.1062s0047, Cagra.1100s0005, Cagra.1148s0010, Cagra.1150s0027, Cagra.11552s0002, Cagra.1157s0029, Cagra.1157s0032, Cagra.1194s0033, Cagra.1211s0017, Cagra.1216s0013, Cagra.1225s0106, Cagra.1226s0092, Cagra.1261s0001, Cagra.1261s0003, Cagra.1261s0028, Cagra.1264s0013, Cagra.12686s0005, Cagra.1305s0022, Cagra.1317s0022, Cagra.1336s0009, Cagra.13424s0003, Cagra.13574s0001, Cagra.13611s0003, Cagra.1365s0051,
Cagra.1365s0052, Cagra.1365s0058, Cagra.1365s0094, Cagra.1365s0107, Cagra.13726s0002, Cagra.1372s0013, Cagra.1383s0007, Cagra.1398s0006, Cagra.15036s0041, Cagra.1504s0042, Cagra.1504s0043, Cagra.1504s0068, Cagra.1504s0069, Cagra.1508s0064, Cagra.1549s0005, Cagra.1561s0020, Cagra.1561s0046, Cagra.1561s0053, Cagra.1561s0054, Cagra.1562s0026, Cagra.1569s0016, Cagra.1595s0012, Cagra.1619s0002, Cagra.16217s0001, Cagra.1626s0036,
Cagra.1626s0057, Cagra.1629s0013, Cagra.1642s0087, Cagra.1655s0024, Cagra.1655s0025, Cagra.1655s0045, Cagra.1655s0056, Cagra.1671s0034, Cagra.1671s0040, Cagra.1671s0051, Cagra.1671s0082, Cagra.1671s0083, Cagra.1671s0237, Cagra.1671s0307, Cagra.1671s0312, Cagra.1671s0333, Cagra.1681s0002, Cagra.1681s0003, Cagra.1681s0005, Cagra.1681s0010, Cagra.1681s0037, Cagra.1681s0042, Cagra.1696s0038, Cagra.1714s0008, Cagra.1725s0009,
Cagra.1725s0035, Cagra.1757s0006, Cagra.1757s0017, Cagra.1777s0008, Cagra.1777s0026, Cagra.1777s0037, Cagra.18121s0015, Cagra.18223s0002, Cagra.1822s0005, Cagra.1822s0041, Cagra.1822s0074, Cagra.1850s0039, Cagra.1889s0003, Cagra.1945s0004, Cagra.1952s0031, Cagra.1961s0013, Cagra.1961s0088, Cagra.1968s0128, Cagra.2098s0063, Cagra.2117s0033, Cagra.2117s0050, Cagra.2117s0051, Cagra.2172s0001, Cagra.2175s0021, Cagra.2179s0013,
Cagra.2179s0038, Cagra.2179s0039, Cagra.2238s0075, Cagra.2240s0023, Cagra.2248s0017, Cagra.2252s0010, Cagra.2306s0007, Cagra.2331s0002, Cagra.2381s0003, Cagra.2381s0004, Cagra.23907s0011, Cagra.23907s0012, Cagra.2418s0030, Cagra.2438s0008, Cagra.2455s0003, Cagra.2481s0004, Cagra.2481s0007, Cagra.2495s0015, Cagra.2515s0057, Cagra.2515s0063, Cagra.2515s0067, Cagra.2519s0018, Cagra.2519s0030, Cagra.2519s0053, Cagra.2524s0003,
Cagra.2524s0004, Cagra.2567s0002, Cagra.2625s0004, Cagra.2641s0011, Cagra.2641s0013, Cagra.2692s0024, Cagra.2776s0006, Cagra.2776s0013, Cagra.2776s0016, Cagra.2826s0007, Cagra.2848s0041, Cagra.2897s0008, Cagra.2968s0003, Cagra.3126s0020, Cagra.3132s0015, Cagra.3166s0011, Cagra.3166s0035, Cagra.3262s0010, Cagra.3271s0006, Cagra.3285s0001, Cagra.3285s0006, Cagra.3285s0016, Cagra.3356s0046, Cagra.3356s0047, Cagra.3359s0008,
Cagra.3373s0038, Cagra.3467s0009, Cagra.3501s0012, Cagra.3501s0087, Cagra.3501s0088, Cagra.3501s0110, Cagra.3517s0004, Cagra.3517s0042, Cagra.3527s0050, Cagra.3598s0005, Cagra.3598s0010, Cagra.3598s0011, Cagra.3641s0008, Cagra.3745s0010, Cagra.3745s0011, Cagra.3756s0007, Cagra.3782s0015, Cagra.3793s0002, Cagra.3957s0012, Cagra.4003s0022, Cagra.4006s0038, Cagra.4011s0001, Cagra.4091s0026, Cagra.4093s0019, Cagra.4195s0007,
Cagra.4237s0010, Cagra.4243s0014, Cagra.4243s0019, Cagra.4268s0012, Cagra.4290s0019, Cagra.4326s0006, Cagra.4326s0007, Cagra.4329s0005, Cagra.4395s0059, Cagra.4396s0016, Cagra.4396s0053, Cagra.4415s0001, Cagra.4440s0005, Cagra.4497s0012, Cagra.4553s0022, Cagra.4845s0007, Cagra.4894s0004, Cagra.4894s0020, Cagra.4909s0050, Cagra.4923s0006, Cagra.4923s0007, Cagra.5146s0004, Cagra.5224s0010, Cagra.5414s0044, Cagra.5641s0006,
Cagra.5641s0031, Cagra.5647s0013, Cagra.5650s0015, Cagra.5961s0001, Cagra.5996s0001, Cagra.6034s0004, Cagra.6066s0005, Cagra.6133s0021, Cagra.6170s0005, Cagra.6170s0006, Cagra.6321s0007, Cagra.6456s0003, Cagra.6777s0024, Cagra.6845s0021, Cagra.6845s0026, Cagra.6845s0045, Cagra.6942s0028, Cagra.7286s0003, Cagra.7352s0013, Cagra.7414s0001, Cagra.7526s0024, Cagra.7526s0025, Cagra.7526s0026, Cagra.7526s0029, Cagra.7623s0002,
Cagra.7974s0002, Cagra.8004s0002, Cagra.8367s0003, Cagra.8372s0007, Cagra.8407s0005, Cagra.8452s0001, Cagra.8452s0002, Cagra.8477s0014, Cagra.8632s0013, Cagra.9017s0005, Cagra.9490s0011, Cagra.9490s0012, Cagra.9490s0014, Cagra.9568s0004, Cagra.9785s0006, Cagra.9801s0019

Targets with a motif in a conserved element (1086):
Cagra.1517s0028, Cagra.4686s0016, Cagra.0569s0015, Cagra.0133s0123, Cagra.2233s0001, Cagra.1508s0051, Cagra.0914s0004, Cagra.1629s0079, Cagra.0698s0009, Cagra.6160s0007, Cagra.16771s0003, Cagra.1508s0175, Cagra.2637s0004, Cagra.3519s0032, Cagra.0004s0027, Cagra.0925s0061, Cagra.3527s0031, Cagra.3598s0008, Cagra.25917s0006, Cagra.0026s0063, Cagra.2692s0039, Cagra.4273s0011, Cagra.2171s0015, Cagra.2117s0027, Cagra.3957s0023,
Cagra.1078s0020, Cagra.5249s0004, Cagra.3343s0004, Cagra.0605s0106, Cagra.21102s0004, Cagra.0316s0081, Cagra.1562s0034, Cagra.1981s0037, Cagra.2471s0055, Cagra.4153s0012, Cagra.1194s0065, Cagra.2471s0020, Cagra.1310s0010, Cagra.1195s0019, Cagra.2231s0028, Cagra.0495s0061, Cagra.0664s0077, Cagra.0666s0013, Cagra.0086s0011, Cagra.1671s0054, Cagra.2848s0088, Cagra.3373s0029, Cagra.1696s0031, Cagra.0007s0018, Cagra.2438s0030,
Cagra.0878s0004, Cagra.2771s0001, Cagra.4395s0027, Cagra.3691s0001, Cagra.0248s0035, Cagra.0430s0015, Cagra.1504s0061, Cagra.0824s0051, Cagra.3285s0015, Cagra.1744s0010, Cagra.2515s0056, Cagra.0897s0082, Cagra.0316s0069, Cagra.0906s0015, Cagra.4395s0169, Cagra.16943s0002, Cagra.4909s0032, Cagra.1508s0108, Cagra.1317s0074, Cagra.8005s0003, Cagra.0562s0055, Cagra.0133s0034, Cagra.4138s0003, Cagra.2240s0018, Cagra.0834s0043,
Cagra.0248s0015, Cagra.0812s0004, Cagra.0450s0015, Cagra.2471s0024, Cagra.5525s0001, Cagra.10304s0028, Cagra.2516s0012, Cagra.0248s0130, Cagra.0568s0159, Cagra.1671s0203, Cagra.1398s0010, Cagra.0050s0027, Cagra.4006s0007, Cagra.4237s0018, Cagra.0712s0024, Cagra.6777s0011, Cagra.0056s0004, Cagra.0007s0095, Cagra.0056s0026, Cagra.1655s0061, Cagra.0751s0023, Cagra.0248s0131, Cagra.1508s0136, Cagra.1822s0018, Cagra.1131s0006,
Cagra.1562s0036, Cagra.0026s0001, Cagra.6197s0015, Cagra.6254s0025, Cagra.4003s0013, Cagra.2991s0029, Cagra.1131s0016, Cagra.26283s0003, Cagra.3517s0017, Cagra.5996s0002, Cagra.0154s0037, Cagra.15822s0009, Cagra.1914s0037, Cagra.4456s0002, Cagra.2197s0024, Cagra.1725s0095, Cagra.1398s0007, Cagra.13768s0016, Cagra.5770s0008, Cagra.0562s0040, Cagra.2098s0070, Cagra.1671s0205, Cagra.0448s0009, Cagra.0736s0011, Cagra.4849s0015,
Cagra.8632s0019, Cagra.8164s0004, Cagra.0434s0040, Cagra.0026s0047, Cagra.0906s0013, Cagra.2515s0069, Cagra.4395s0029, Cagra.0096s0062, Cagra.0007s0063, Cagra.25917s0014, Cagra.0068s0005, Cagra.0959s0001, Cagra.4395s0212, Cagra.0248s0105, Cagra.0701s0016, Cagra.9501s0009, Cagra.2369s0003, Cagra.0007s0090, Cagra.1642s0012, Cagra.1671s0382, Cagra.1136s0013, Cagra.1742s0041, Cagra.3957s0002, Cagra.2350s0020, Cagra.3366s0012,
Cagra.1671s0105, Cagra.3924s0001, Cagra.0608s0003, Cagra.7393s0015, Cagra.0342s0005, Cagra.4894s0019, Cagra.2420s0017, Cagra.11928s0002, Cagra.0799s0094, Cagra.0891s0095, Cagra.8005s0022, Cagra.1561s0004, Cagra.6054s0003, Cagra.2776s0004, Cagra.1194s0074, Cagra.0062s0040, Cagra.0050s0115, Cagra.2692s0038, Cagra.6624s0028, Cagra.11026s0003, Cagra.3598s0007, Cagra.5961s0006, Cagra.9908s0002, Cagra.3467s0001, Cagra.1535s0005,
Cagra.0248s0075, Cagra.0050s0110, Cagra.1707s0012, Cagra.0133s0050, Cagra.5641s0011, Cagra.1968s0062, Cagra.0645s0015, Cagra.0686s0030, Cagra.0824s0076, Cagra.0050s0114, Cagra.0210s0006, Cagra.4456s0008, Cagra.0248s0044, Cagra.15822s0013, Cagra.4091s0022, Cagra.2027s0005, Cagra.0712s0001, Cagra.1655s0010, Cagra.1772s0013, Cagra.5222s0005, Cagra.2027s0002, Cagra.0712s0018, Cagra.0301s0016, Cagra.0844s0006, Cagra.0003s0009,
Cagra.1725s0051, Cagra.3418s0005, Cagra.0568s0004, Cagra.3467s0014, Cagra.2849s0011, Cagra.6414s0003, Cagra.3648s0001, Cagra.0596s0028, Cagra.0114s0056, Cagra.0026s0054, Cagra.2306s0025, Cagra.2636s0012, Cagra.4153s0010, Cagra.0664s0084, Cagra.0062s0005, Cagra.1838s0036, Cagra.4686s0017, Cagra.0569s0014, Cagra.0914s0003, Cagra.1062s0061, Cagra.0062s0041, Cagra.1629s0028, Cagra.3514s0004, Cagra.1671s0064, Cagra.7234s0003,
Cagra.4273s0001, Cagra.1535s0008, Cagra.10221s0024, Cagra.1036s0037, Cagra.1561s0044, Cagra.1945s0003, Cagra.0007s0054, Cagra.1365s0001, Cagra.0430s0019, Cagra.4395s0044, Cagra.0605s0006, Cagra.5476s0007, Cagra.0228s0011, Cagra.1226s0093, Cagra.1336s0023, Cagra.0578s0046, Cagra.6777s0027, Cagra.3373s0051, Cagra.4237s0016, Cagra.0483s0065, Cagra.3501s0043, Cagra.0248s0073, Cagra.0686s0076, Cagra.5059s0002, Cagra.1226s0059,
Cagra.0568s0197, Cagra.0268s0024, Cagra.1262s0019, Cagra.3631s0011, Cagra.2564s0022, Cagra.2519s0041, Cagra.1681s0012, Cagra.14151s0006, Cagra.4138s0040, Cagra.3976s0003, Cagra.0876s0015, Cagra.6942s0015, Cagra.12501s0002, Cagra.1226s0105, Cagra.3325s0009, Cagra.1504s0030, Cagra.4894s0008, Cagra.2897s0023, Cagra.1629s0021, Cagra.4739s0010, Cagra.2026s0008, Cagra.3706s0004, Cagra.0812s0025, Cagra.1742s0048, Cagra.0568s0116,
Cagra.2418s0024, Cagra.0568s0160, Cagra.3501s0026, Cagra.0925s0064, Cagra.7234s0004, Cagra.2342s0003, Cagra.3217s0013, Cagra.6170s0018, Cagra.2636s0007, Cagra.1157s0007, Cagra.0551s0060, Cagra.5742s0009, Cagra.0288s0004, Cagra.0698s0029, Cagra.2240s0022, Cagra.2515s0039, Cagra.0612s0051, Cagra.0430s0018, Cagra.1361s0009, Cagra.0268s0022, Cagra.2519s0027, Cagra.1742s0030, Cagra.0650s0009, Cagra.1022s0003, Cagra.2515s0052,
Cagra.2179s0028, Cagra.20132s0009, Cagra.4845s0009, Cagra.2625s0022, Cagra.3519s0033, Cagra.0605s0025, Cagra.0716s0013, Cagra.1226s0047, Cagra.3166s0056, Cagra.3501s0136, Cagra.0701s0023, Cagra.6722s0001, Cagra.3517s0013, Cagra.2494s0004, Cagra.0684s0035, Cagra.0917s0064, Cagra.22847s0002, Cagra.4093s0013, Cagra.7242s0007, Cagra.2238s0100, Cagra.1642s0034, Cagra.0301s0086, Cagra.0594s0014, Cagra.1968s0092, Cagra.2306s0011,
Cagra.1744s0014, Cagra.0716s0075, Cagra.0483s0064, Cagra.1365s0012, Cagra.1517s0029, Cagra.3675s0011, Cagra.0993s0083, Cagra.2129s0014, Cagra.1695s0001, Cagra.3356s0002, Cagra.6677s0007, Cagra.1681s0041, Cagra.2515s0023, Cagra.0342s0051, Cagra.4031s0049, Cagra.1225s0032, Cagra.0666s0025, Cagra.1013s0001, Cagra.0495s0065, Cagra.0050s0047, Cagra.3356s0073, Cagra.1961s0031, Cagra.0891s0056, Cagra.6254s0012, Cagra.3467s0040,
Cagra.1043s0029, Cagra.1642s0004, Cagra.1398s0008, Cagra.2961s0034, Cagra.4195s0005, Cagra.1822s0091, Cagra.6160s0025, Cagra.6414s0002, Cagra.0447s0013, Cagra.0876s0039, Cagra.10726s0013, Cagra.3519s0022, Cagra.2350s0070, Cagra.16111s0001, Cagra.2564s0012, Cagra.11598s0007, Cagra.0664s0071, Cagra.0844s0041, Cagra.2515s0074, Cagra.2306s0006, Cagra.6400s0007, Cagra.0666s0017, Cagra.0860s0003, Cagra.6164s0002, Cagra.0568s0077,
Cagra.0026s0028, Cagra.0114s0023, Cagra.0114s0022, Cagra.9536s0002, Cagra.1696s0009, Cagra.0026s0058, Cagra.0534s0027, Cagra.2179s0026, Cagra.2991s0011, Cagra.0812s0005, Cagra.5497s0005, Cagra.0084s0001, Cagra.2346s0018, Cagra.0925s0007, Cagra.2236s0041, Cagra.0917s0070, Cagra.1150s0013, Cagra.2515s0055, Cagra.1508s0079, Cagra.3527s0068, Cagra.10427s0001, Cagra.1637s0011, Cagra.0003s0006, Cagra.0381s0004, Cagra.0352s0030,
Cagra.1696s0010, Cagra.0352s0034, Cagra.2991s0032, Cagra.0917s0016, Cagra.0050s0039, Cagra.2794s0003, Cagra.0090s0014, Cagra.6133s0030, Cagra.0248s0033, Cagra.4396s0068, Cagra.21650s0004, Cagra.10840s0006, Cagra.8586s0006, Cagra.3126s0001, Cagra.0884s0014, Cagra.2179s0036, Cagra.1508s0056, Cagra.1725s0059, Cagra.3899s0001, Cagra.2261s0012, Cagra.1671s0260, Cagra.0844s0047, Cagra.0149s0008, Cagra.1671s0182, Cagra.0450s0021,
Cagra.2240s0009, Cagra.1642s0054, Cagra.1131s0025, Cagra.1961s0002, Cagra.1508s0078, Cagra.1953s0003, Cagra.4170s0002, Cagra.0086s0062, Cagra.1742s0004, Cagra.1629s0038, Cagra.2171s0014, Cagra.6254s0008, Cagra.0807s0005, Cagra.2460s0029, Cagra.0666s0026, Cagra.4069s0009, Cagra.0154s0021, Cagra.0133s0058, Cagra.1226s0001, Cagra.1097s0008, Cagra.2636s0008, Cagra.3527s0035, Cagra.0946s0025, Cagra.7526s0020, Cagra.1383s0030,
Cagra.0096s0080, Cagra.0084s0041, Cagra.0062s0007, Cagra.1456s0004, Cagra.5118s0033, Cagra.1597s0019, Cagra.12686s0002, Cagra.0228s0010, Cagra.0846s0003, Cagra.3954s0020, Cagra.24395s0002, Cagra.0844s0029, Cagra.0316s0041, Cagra.6254s0013, Cagra.1504s0067, Cagra.0244s0007, Cagra.8415s0002, Cagra.1301s0004, Cagra.1189s0029, Cagra.0402s0051, Cagra.11598s0006, Cagra.1226s0004, Cagra.2026s0019, Cagra.21102s0002, Cagra.9598s0004,
Cagra.2026s0020, Cagra.0824s0015, Cagra.0686s0054, Cagra.1508s0090, Cagra.1189s0044, Cagra.0952s0008, Cagra.9801s0010, Cagra.6254s0033, Cagra.26283s0001, Cagra.2471s0003, Cagra.4909s0027, Cagra.0239s0051, Cagra.0891s0081, Cagra.2252s0004, Cagra.3356s0001, Cagra.14303s0002, Cagra.1671s0354, Cagra.2515s0053, Cagra.0860s0024, Cagra.2641s0018, Cagra.1013s0046, Cagra.2515s0033, Cagra.1451s0010, Cagra.1062s0023, Cagra.1655s0044,
Cagra.1671s0177, Cagra.2238s0055, Cagra.0568s0125, Cagra.1365s0113, Cagra.0434s0039, Cagra.1535s0014, Cagra.0608s0014, Cagra.5323s0008, Cagra.2315s0006, Cagra.4190s0011, Cagra.6263s0007, Cagra.1383s0019, Cagra.2145s0001, Cagra.6254s0003, Cagra.0691s0003, Cagra.9217s0016, Cagra.4622s0005, Cagra.3706s0003, Cagra.0612s0018, Cagra.4082s0021, Cagra.0535s0002, Cagra.6160s0040, Cagra.1264s0007, Cagra.8024s0010, Cagra.0897s0093,
Cagra.0133s0085, Cagra.2007s0006, Cagra.1508s0132, Cagra.4395s0127, Cagra.3392s0001, Cagra.6946s0002, Cagra.1361s0053, Cagra.1194s0062, Cagra.0026s0027, Cagra.0917s0072, Cagra.6942s0044, Cagra.1508s0052, Cagra.1681s0013, Cagra.0495s0044, Cagra.0698s0023, Cagra.2897s0024, Cagra.1637s0004, Cagra.6594s0023, Cagra.0851s0003, Cagra.0605s0059, Cagra.3418s0006, Cagra.0799s0005, Cagra.0316s0075, Cagra.3517s0022, Cagra.0716s0088,
Cagra.0050s0009, Cagra.4003s0007, Cagra.0380s0030, Cagra.15322s0003, Cagra.1671s0202, Cagra.0154s0025, Cagra.3418s0007, Cagra.20893s0005, Cagra.1085s0015, Cagra.9785s0004, Cagra.1504s0009, Cagra.3501s0031, Cagra.2460s0050, Cagra.2098s0022, Cagra.20893s0007, Cagra.3501s0071, Cagra.6767s0002, Cagra.3262s0002, Cagra.0613s0003, Cagra.2622s0052, Cagra.3366s0006, Cagra.0562s0001, Cagra.2849s0012, Cagra.3125s0009, Cagra.0824s0049,
Cagra.2306s0018, Cagra.0418s0023, Cagra.0147s0020, Cagra.7865s0011, Cagra.21986s0008, Cagra.12428s0007, Cagra.1960s0008, Cagra.0993s0077, Cagra.0050s0116, Cagra.1194s0009, Cagra.6170s0013, Cagra.0096s0034, Cagra.1085s0057, Cagra.1062s0042, Cagra.0083s0004, Cagra.2236s0005, Cagra.25917s0011, Cagra.1372s0020, Cagra.0133s0029, Cagra.9616s0001, Cagra.1226s0045, Cagra.0301s0063, Cagra.0068s0011, Cagra.0712s0034, Cagra.1202s0001,
Cagra.0342s0010, Cagra.1504s0070, Cagra.0701s0002, Cagra.1671s0378, Cagra.1772s0017, Cagra.2175s0043, Cagra.4686s0008, Cagra.2991s0009, Cagra.1681s0011, Cagra.3517s0040, Cagra.6362s0001, Cagra.4845s0011, Cagra.0922s0006, Cagra.0154s0027, Cagra.5414s0027, Cagra.1201s0002, Cagra.5575s0005, Cagra.1671s0252, Cagra.0909s0004, Cagra.1671s0166, Cagra.2306s0026, Cagra.0712s0020, Cagra.13170s0007, Cagra.4031s0036, Cagra.0839s0007,
Cagra.1742s0016, Cagra.3501s0138, Cagra.1659s0004, Cagra.1504s0052, Cagra.1036s0023, Cagra.0622s0015, Cagra.1822s0079, Cagra.0664s0083, Cagra.2238s0097, Cagra.2240s0021, Cagra.5013s0009, Cagra.2117s0065, Cagra.3126s0022, Cagra.13389s0009, Cagra.2776s0022, Cagra.5118s0034, Cagra.10840s0003, Cagra.0891s0082, Cagra.0167s0012, Cagra.2961s0022, Cagra.1838s0025, Cagra.1195s0020, Cagra.2438s0031, Cagra.4082s0031, Cagra.1822s0073,
Cagra.0342s0050, Cagra.5650s0004, Cagra.3706s0022, Cagra.0084s0087, Cagra.0228s0008, Cagra.1670s0024, Cagra.0542s0010, Cagra.1671s0039, Cagra.0228s0060, Cagra.2238s0025, Cagra.2951s0001, Cagra.1508s0013, Cagra.3467s0005, Cagra.16778s0005, Cagra.4153s0009, Cagra.6943s0013, Cagra.0090s0023, Cagra.1961s0082, Cagra.5070s0022, Cagra.0716s0066, Cagra.4694s0004, Cagra.1968s0154, Cagra.0110s0013, Cagra.0456s0013, Cagra.2460s0030,
Cagra.5414s0010, Cagra.1968s0091, Cagra.2641s0003, Cagra.1393s0001, Cagra.0342s0011, Cagra.4849s0004, Cagra.1383s0085, Cagra.1043s0017, Cagra.0568s0105, Cagra.0205s0002, Cagra.1671s0316, Cagra.0993s0014, Cagra.1085s0011, Cagra.3706s0023, Cagra.3775s0003, Cagra.20943s0007, Cagra.0402s0038, Cagra.1561s0018, Cagra.4031s0010, Cagra.2870s0001, Cagra.0906s0026, Cagra.4093s0017, Cagra.9553s0001, Cagra.0133s0049, Cagra.16435s0016,
Cagra.0605s0043, Cagra.0605s0044, Cagra.15822s0010, Cagra.13768s0008, Cagra.0483s0032, Cagra.3517s0052, Cagra.0698s0022, Cagra.0114s0069, Cagra.1549s0003, Cagra.0876s0023, Cagra.0007s0068, Cagra.5131s0005, Cagra.3598s0017, Cagra.0860s0011, Cagra.1822s0006, Cagra.1264s0004, Cagra.9801s0014, Cagra.3954s0014, Cagra.0133s0091, Cagra.1013s0006, Cagra.2179s0040, Cagra.0666s0012, Cagra.1626s0020, Cagra.1305s0025, Cagra.0917s0065,
Cagra.2625s0005, Cagra.2098s0076, Cagra.0551s0011, Cagra.0666s0042, Cagra.1891s0027, Cagra.9128s0003, Cagra.1255s0004, Cagra.5742s0007, Cagra.4003s0030, Cagra.0596s0017, Cagra.1968s0116, Cagra.3132s0012, Cagra.4237s0017, Cagra.5120s0003, Cagra.0917s0050, Cagra.1399s0010, Cagra.3395s0003, Cagra.3373s0050, Cagra.0787s0016, Cagra.1613s0012, Cagra.1365s0069, Cagra.8874s0009, Cagra.14982s0007, Cagra.0664s0002, Cagra.3954s0015,
Cagra.1036s0074, Cagra.1725s0054, Cagra.0643s0001, Cagra.9801s0022, Cagra.3356s0068, Cagra.1995s0008, Cagra.1658s0007, Cagra.1013s0049, Cagra.1125s0021, Cagra.4348s0009, Cagra.1365s0028, Cagra.2935s0008, Cagra.2175s0018, Cagra.0917s0055, Cagra.1664s0001, Cagra.13489s0001, Cagra.0860s0023, Cagra.1195s0017, Cagra.4031s0019, Cagra.1961s0052, Cagra.1398s0045, Cagra.0077s0004, Cagra.2098s0011, Cagra.15036s0058, Cagra.0824s0104,
Cagra.0535s0003, Cagra.7354s0008, Cagra.0635s0007, Cagra.6943s0002, Cagra.0094s0028, Cagra.1131s0005, Cagra.0334s0026, Cagra.0917s0037, Cagra.2453s0017, Cagra.2346s0005, Cagra.0268s0017, Cagra.3807s0042, Cagra.9566s0006, Cagra.0712s0017, Cagra.13389s0005, Cagra.2350s0040, Cagra.3514s0003, Cagra.4395s0202, Cagra.1658s0001, Cagra.0255s0010, Cagra.0666s0019, Cagra.1655s0003, Cagra.1372s0019, Cagra.0605s0109, Cagra.9490s0018,
Cagra.0568s0023, Cagra.0316s0011, Cagra.0338s0017, Cagra.10445s0008, Cagra.2350s0032, Cagra.1361s0056, Cagra.10015s0001, Cagra.2438s0044, Cagra.1508s0124, Cagra.1393s0002, Cagra.10290s0001, Cagra.4835s0002, Cagra.2145s0002, Cagra.1085s0046, Cagra.0622s0009, Cagra.0487s0015, Cagra.2171s0005, Cagra.0569s0029, Cagra.4396s0072, Cagra.0248s0041, Cagra.0824s0023, Cagra.0993s0107, Cagra.1517s0040, Cagra.7414s0003, Cagra.0629s0024,
Cagra.1841s0001, Cagra.3517s0039, Cagra.2519s0055, Cagra.5414s0022, Cagra.0380s0065, Cagra.1725s0076, Cagra.3356s0067, Cagra.0268s0009, Cagra.0605s0024, Cagra.6845s0053, Cagra.2350s0090, Cagra.4395s0196, Cagra.2641s0008, Cagra.0946s0032, Cagra.2350s0109, Cagra.0594s0009, Cagra.0853s0004, Cagra.1822s0047, Cagra.1225s0077, Cagra.0483s0067, Cagra.0612s0088, Cagra.1561s0043, Cagra.1961s0053, Cagra.13768s0014, Cagra.11220s0004,
Cagra.2622s0001, Cagra.1961s0018, Cagra.0993s0100, Cagra.0575s0004, Cagra.0542s0044, Cagra.0483s0066, Cagra.0635s0006, Cagra.3519s0023, Cagra.2516s0027, Cagra.0434s0053, Cagra.2468s0004, Cagra.1517s0034, Cagra.6845s0061, Cagra.2261s0010, Cagra.2236s0006, Cagra.5647s0015, Cagra.0568s0151, Cagra.11546s0004, Cagra.2350s0031, Cagra.0570s0042, Cagra.1884s0011, Cagra.2098s0071, Cagra.0839s0006, Cagra.0147s0021, Cagra.15158s0002,
Cagra.0993s0092, Cagra.0566s0016, Cagra.2564s0013, Cagra.4909s0038, Cagra.3346s0004, Cagra.0914s0022, Cagra.9568s0001, Cagra.1671s0296, Cagra.1517s0033, Cagra.11546s0014, Cagra.1642s0085, Cagra.1504s0022, Cagra.0706s0010, Cagra.0159s0001, Cagra.5118s0017, Cagra.3568s0002, Cagra.1085s0071, Cagra.0568s0201, Cagra.2776s0005, Cagra.2315s0005, Cagra.0050s0021, Cagra.21986s0006, Cagra.2460s0048, Cagra.9568s0007, Cagra.4396s0054,
Cagra.4553s0020, Cagra.0202s0037, Cagra.0698s0010, Cagra.5588s0012, Cagra.0917s0069, Cagra.5416s0004, Cagra.1995s0006, Cagra.0824s0114, Cagra.0007s0070, Cagra.0001s0019, Cagra.0917s0038, Cagra.6263s0010, Cagra.0686s0020, Cagra.1629s0073, Cagra.4031s0015, Cagra.1561s0003, Cagra.0612s0070, Cagra.4118s0003, Cagra.0487s0012, Cagra.12206s0003, Cagra.0562s0008, Cagra.2097s0002, Cagra.3501s0099, Cagra.0891s0042, Cagra.0334s0020,
Cagra.1968s0096, Cagra.2471s0054, Cagra.1822s0062, Cagra.1642s0041, Cagra.0917s0017, Cagra.3807s0052, Cagra.8563s0001, Cagra.6206s0001, Cagra.1961s0001, Cagra.3060s0002, Cagra.0844s0030, Cagra.0334s0027, Cagra.0259s0005, Cagra.0926s0050, Cagra.0537s0018, Cagra.0701s0025, Cagra.0664s0025, Cagra.0402s0072, Cagra.0807s0029, Cagra.1508s0103, Cagra.0205s0001, Cagra.1671s0164, Cagra.0389s0001, Cagra.20893s0008, Cagra.0228s0034,
Cagra.0860s0030, Cagra.8967s0011, Cagra.0605s0060, Cagra.1043s0012, Cagra.0605s0091, Cagra.1136s0012, Cagra.7623s0004, Cagra.2519s0038, Cagra.4395s0171, Cagra.0056s0003, Cagra.0542s0058, Cagra.0114s0028, Cagra.1953s0001, Cagra.2471s0038, Cagra.0878s0006, Cagra.2306s0031, Cagra.0007s0036, Cagra.1226s0060, Cagra.6617s0003, Cagra.3501s0102, Cagra.16630s0004, Cagra.3346s0023, Cagra.10840s0018, Cagra.3598s0018, Cagra.0897s0022,
Cagra.0216s0017, Cagra.8563s0002, Cagra.8551s0006, Cagra.0495s0064, Cagra.2151s0007, Cagra.1036s0040, Cagra.3696s0014, Cagra.0084s0088, Cagra.4395s0213, Cagra.3527s0042, Cagra.0787s0013, Cagra.0712s0019, Cagra.2692s0026, Cagra.6624s0011, Cagra.9490s0007, Cagra.0888s0019, Cagra.0802s0002, Cagra.2350s0019, Cagra.6251s0003, Cagra.3501s0067, Cagra.16111s0010, Cagra.1629s0063, Cagra.6254s0009, Cagra.3802s0009, Cagra.1085s0024,
Cagra.0612s0076, Cagra.0995s0002, Cagra.0562s0039, Cagra.0179s0010, Cagra.5650s0018, Cagra.0567s0011, Cagra.4694s0013, Cagra.2515s0040, Cagra.4205s0014, Cagra.0578s0002, Cagra.6420s0002, Cagra.2991s0055, Cagra.0228s0016, Cagra.1361s0054, Cagra.4006s0020, Cagra.0562s0052, Cagra.1305s0012, Cagra.23565s0001, Cagra.1884s0012, Cagra.4610s0006, Cagra.0712s0028, Cagra.0628s0005, Cagra.0926s0063, Cagra.9571s0003, Cagra.0799s0080,
Cagra.1696s0056, Cagra.1085s0026, Cagra.2515s0048, Cagra.4686s0005, Cagra.1671s0251, Cagra.1968s0057, Cagra.0381s0006, Cagra.7053s0014, Cagra.0534s0048, Cagra.0891s0084, Cagra.2231s0013, Cagra.1264s0012, Cagra.3126s0019, Cagra.1961s0083, Cagra.10291s0002, Cagra.0596s0060, Cagra.0612s0093, Cagra.2468s0003, Cagra.0062s0010, Cagra.5742s0017, Cagra.2383s0010, Cagra.3631s0010, Cagra.3418s0004, Cagra.1329s0004, Cagra.0202s0008,
Cagra.0434s0034, Cagra.1415s0007, Cagra.0248s0110, Cagra.0922s0002, Cagra.0612s0069, Cagra.1268s0020, Cagra.4686s0018, Cagra.0248s0024, Cagra.0342s0017, Cagra.6011s0020, Cagra.10427s0003, Cagra.0402s0022, Cagra.3181s0012, Cagra.0216s0045, Cagra.8632s0012, Cagra.0495s0033, Cagra.0084s0027, Cagra.6652s0005, Cagra.2350s0033, Cagra.1618s0003, Cagra.1934s0002, Cagra.13578s0001, Cagra.13768s0009, Cagra.2129s0013, Cagra.4395s0165,
Cagra.6152s0004, Cagra.1618s0002, Cagra.1508s0025, Cagra.1664s0003, Cagra.10726s0018, Cagra.1074s0002, Cagra.1393s0007, Cagra.13960s0005, Cagra.1671s0244, Cagra.1225s0110, Cagra.2418s0017
